# Mismatch repair - Halomicrobium sp. LC1Hm
KEGG pathway hall03430
Organism: Halomicrobium sp. LC1Hm (Prokaryotes > Archaea > Methanobacteriota > Halomicrobium)
Derived from the reference map by orthology, which does not show that the pathway is active here.
Class: Genetic Information Processing > Replication and repair

DNA mismatch repair (MMR) is a highly conserved biological pathway that plays a key role in maintaining genomic stability. MMR corrects DNA mismatches generated during DNA replication, thereby preventing mutations from becoming permanent in dividing cells. MMR also suppresses homologous recombination and was recently shown to play a role in DNA damage signaling. Defects in MMR are associated with genome-wide instability, predisposition to certain types of cancer including HNPCC, resistance to certain chemotherapeutic agents, and abnormalities in meiosis and sterility in mammalian systems. The Escherichia coli MMR pathway has been extensively studied and is well characterized. In E. coli, the mismatch-activated MutS-MutL-ATP complex licenses MutH to incise the nearest unmethylated GATC sequence. UvrD and an exonuclease generate a gap. This gap is filled by pol III and DNA ligase. The GATC sites are then methylated by Dam. Several human MMR proteins have been identified based on their homology to E. coli MMR proteins. These include human homologs of MutS and MutL. Although E. coli MutS and MutL proteins are homodimers, human MutS and MutL homologs are heterodimers. The role of hemimethylated dGATC sites as a signal for strand discrimination is not conserved from E. coli to human. Human MMR is presumed to be nick-directed in vivo, and is thought to discriminate daughter and template strands using a strand-specific nick.

Genes:
  mutS (LC1Hm_2886): DNA mismatch repair protein MutS [K03555]
  mutS-2 (LC1Hm_2894): DNA mismatch repair protein MutS [K03555]
  mutS2-2 (LC1Hm_1790): DNA mismatch repair protein MutS2 [K07456]
  mutS2 (LC1Hm_0224): DNA structure-specific ATPase involved in suppression of recombination, MutS family [K07456]
  mutL (LC1Hm_2904): DNA mismatch repair protein MutL [K03572]
  uvrD (LC1Hm_3035): DNA helicase II / ATP-dependent DNA helicase PcrA [K03657; EC 5.6.2.4]
  xseA (LC1Hm_0898): Exonuclease VII large subunit [K03601; EC 3.1.11.6]
  recJ (LC1Hm_0177): Single-stranded DNA-specific exonuclease RecJ [K07462; EC 3.1.-.-]
  lig (LC1Hm_0155): NAD-dependent DNA ligase [K01972; EC 6.5.1.2]
  dnaN (LC1Hm_0219): DNA polymerase sliding clamp subunit (PCNA-like protein) [K04802]
  rpa1-4 (LC1Hm_3098): Replication factor A1 [K07466]
  cdc9 (LC1Hm_2068): ATP-dependent DNA ligase [K10747; EC 6.5.1.1, 6.5.1.6, 6.5.1.7]
